Organism: Adlercreutzia mucosicola. Proteins placed by automatic annotation (unreviewed entries).

Sub-pathway: ppGpp from GTP
Step 1 of 2: GTP diphosphokinase (EC 2.7.6.5). Genes: GKZ27_10895 (A0A6N8JSW5)
  GTP + ATP = guanosine 3'-diphosphate 5'-triphosphate + AMP [RHEA:22088]

Pathway: ppGpp biosynthesis (purine metabolism) in Adlercreutzia mucosicola.
